Target: Foxj2
Organism: Mus musculus (translated from human by orthology)
Evidence: text mining, prediction, high-throughput screens or automatic expansion of pathway diagrams; not curated as such by hand
Identifier: Q9ES18
Protein name: Forkhead box protein J2

Text-mined or predicted regulation:
Transcription factors without a cited paper, each regulates transcription of Foxj2: Ctcf, Egr1, Gata2, Gata3, Spi1, Stat1 [PAZAR, DoRothEA confidence D]; Hoxb7, Ikzf1 [ReMap, DoRothEA confidence D]